IMP biosynthesis via de novo pathway in Mytilinidion resinicola

Class: Purine metabolism. Proteins placed by automatic annotation (unreviewed entries).

Sub-pathway: N(2)-formyl-N(1)-(5-phospho-D-ribosyl)glycinamide from N(1)-(5-phospho-D-ribosyl)glycinamide (10-formyl THF route)
Step 1 of 1: phosphoribosylglycinamide formyltransferase 1 (EC 2.1.2.2). Genes: BDZ99DRAFT_467734 (A0A6A6Y5V8)
  N(1)-(5-phospho-beta-D-ribosyl)glycinamide + (6R)-10-formyltetrahydrofolate = N(2)-formyl-N(1)-(5-phospho-beta-D-ribosyl)glycinamide + (6S)-5,6,7,8-tetrahydrofolate + H(+) [RHEA:15053]

Sub-pathway: 5-amino-1-(5-phospho-D-ribosyl)imidazole from N(2)-formyl-N(1)-(5-phospho-D-ribosyl)glycinamide
Step 1 of 2: phosphoribosylformylglycinamidine synthase (EC 6.3.5.3). Genes: BDZ99DRAFT_139433 (A0A6A6Z653)
  N(2)-formyl-N(1)-(5-phospho-beta-D-ribosyl)glycinamide + L-glutamine + ATP + H2O = 2-formamido-N(1)-(5-O-phospho-beta-D-ribosyl)acetamidine + L-glutamate + ADP + phosphate + H(+) [RHEA:17129]
Step 2 of 2: phosphoribosylformylglycinamidine cyclo-ligase (EC 6.3.3.1). Genes: BDZ99DRAFT_522041 (A0A6A6YKU8), BDZ99DRAFT_415499 (A0A6A6YQB5)
  2-formamido-N(1)-(5-O-phospho-beta-D-ribosyl)acetamidine + ATP = 5-amino-1-(5-phospho-beta-D-ribosyl)imidazole + ADP + phosphate + H(+) [RHEA:23032]

Sub-pathway: 5-amino-1-(5-phospho-D-ribosyl)imidazole-4-carboxylate from 5-amino-1-(5-phospho-D-ribosyl)imidazole (carboxylase route)
Step 1 of 1: phosphoribosylaminoimidazole carboxylase (EC 4.1.1.21). Genes: BDZ99DRAFT_468526 (A0A6A6Y328)
  5-amino-1-(5-phospho-D-ribosyl)imidazole-4-carboxylate + H(+) = 5-amino-1-(5-phospho-beta-D-ribosyl)imidazole + CO2 [RHEA:10792]

Sub-pathway: 5-amino-1-(5-phospho-D-ribosyl)imidazole-4-carboxamide from 5-amino-1-(5-phospho-D-ribosyl)imidazole-4-carboxylate
Step 2 of 2: adenylosuccinate lyase (EC 4.3.2.2). Genes: BDZ99DRAFT_26962 (A0A6A6YKH8)
  (2S)-2-[5-amino-1-(5-phospho-beta-D-ribosyl)imidazole-4-carboxamido]succinate = 5-amino-1-(5-phospho-beta-D-ribosyl)imidazole-4-carboxamide + fumarate [RHEA:23920]
  N(6)-(1,2-dicarboxyethyl)-AMP = fumarate + AMP [RHEA:16853]

Not placed at a step:
Member: homoserine kinase (EC 2.7.1.39). Genes: BDZ99DRAFT_505986 (A0A6A6Z6B5)
  L-homoserine + ATP = O-phospho-L-homoserine + ADP + H(+) [RHEA:13985]
Other members. Genes: BDZ99DRAFT_577510 (A0A6A6XYS6), BDZ99DRAFT_441113 (A0A6A6YP75), BDZ99DRAFT_498670 (A0A6A6YPS6)
